DTTP biosynthesis in Listeria cornellensis FSL F6-0969

Class: Pyrimidine metabolism. Proteins placed by automatic annotation (unreviewed entries).

Member: thymidylate synthase (EC 2.1.1.45). Genes: thyA (PCORN_06545, W7C663)
  dUMP + (6R)-5,10-methylene-5,6,7,8-tetrahydrofolate = 7,8-dihydrofolate + dTMP [RHEA:12104]
